Organism: Trichinella pseudospiralis. Proteins placed by automatic annotation (unreviewed entries).

Sub-pathway: (S)-lactate from pyruvate
Step 1 of 1: L-lactate dehydrogenase (EC 1.1.1.27). Genes: ldh-1 (T4D_11666, A0A0V1FB43), ldh-1 (T4B_9656, A0A0V1ILD8)
  (S)-lactate + NAD(+) = pyruvate + NADH + H(+) [RHEA:23444]

Pathway: pyruvate fermentation to lactate (fermentation) in Trichinella pseudospiralis.
